A KEGG organism pathway
Organism: Staphylococcus arlettae (Prokaryotes > Bacteria > Bacilli > Staphylococcus)
Derived from the reference map by orthology, which does not show that the pathway is active here.

Interactions and regulation (reference wiring, genes placed by orthology):
  Key: -> activation, -| inhibition, => induced expression, =| repressed expression, --- binding, -+- dissociation, ..> indirect effect, -/- lost interaction, ... state change.
  moaD --- SAP2_07100 [moeB]
  moaD -> SAP2_07150 [MOCS2B]
  SAP2_11240 [iscS]/SAP2_12320 [iscS]/SAP2_24250 [iscS] -> SAP2_07100 [moeB]
  SAP2_11240 [iscS]/SAP2_12320 [iscS]/SAP2_24250 [iscS] -> thiI
  thiI --- SAP2_03670 [thiF]
  SAP2_03650 [thiS] -> SAP2_03670 [thiF]

Genes:
  mnmA (SAP2_12330): tRNA-specific 2-thiouridylase MnmA [K00566; EC 2.8.1.13]
  SAP2_03670: thiazole biosynthesis adenylyltransferase ThiF [K03148; EC 2.7.7.73]
  thiI (SAP2_11250): putative tRNA sulfurtransferase [K03151; EC 2.8.1.4]
  SAP2_03650: sulfur carrier protein [K03154]
  SAP2_07150: molybdopterin synthase catalytic subunit [K03635; EC 2.8.1.12]
  moaD (SAP2_07160): sulfur-carrier protein [K03636]
  moaC (SAP2_07120): cyclic pyranopterin monophosphate synthase accessory protein [K03637; EC 4.6.1.17]
  SAP2_07110: molybdenum cofactor biosynthesis protein B [K03638; EC 2.7.7.75]
  moaA (SAP2_07180): GTP 3',8-cyclase [K03639; EC 4.1.99.22]
  SAP2_11240: aminotransferase [K04487; EC 2.8.1.7]
  SAP2_12320: cysteine desulfurase [K04487; EC 2.8.1.7]
  SAP2_24250: cysteine desulfurase [K04487; EC 2.8.1.7]
  SAP2_07100: molybdopterin biosynthesis protein MoeB [K21029; EC 2.7.7.80]

The pathway described above: Sulfur relay system - Staphylococcus arlettae
KEGG pathway sarl04122
Class: Genetic Information Processing > Folding, sorting and degradation
